Citrate cycle (TCA cycle) - Actinomyces marmotae
KEGG pathway amam00020
Organism: Actinomyces marmotae (Prokaryotes > Bacteria > Actinomycetota > Actinomyces)
Projected from a reference pathway through KEGG orthologs, so not all of it need apply to this organism.
Class: Metabolism > Carbohydrate metabolism

The citrate cycle (TCA cycle, Krebs cycle) is an important aerobic pathway for the final steps of the oxidation of carbohydrates and fatty acids. The cycle starts with acetyl-CoA, the activated form of acetate, derived from glycolysis and pyruvate oxidation for carbohydrates and from beta oxidation of fatty acids. The two-carbon acetyl group in acetyl-CoA is transferred to the four-carbon compound of oxaloacetate to form the six-carbon compound of citrate. In a series of reactions two carbons in citrate are oxidized to CO2 and the reaction pathway supplies NADH for use in the oxidative phosphorylation and other metabolic processes. The pathway also supplies important precursor metabolites including 2-oxoglutarate. At the end of the cycle the remaining four-carbon part is transformed back to oxaloacetate. According to the genome sequence data, many organisms seem to lack genes for the full cycle, but contain genes for specific segments.

## Citrate cycle, first carbon oxidation, oxaloacetate => 2-oxoglutarate (module M00010, complete in this genome)
1. Oxaloacetate + Acetyl-CoA <=> Citrate. Citrate + CoA <=> Acetyl-CoA + H2O + Oxaloacetate (R00351, EC 2.3.3.1). Catalysed by citrate synthase: HPC72_08495.
2. Citrate <=> Isocitrate. Citrate <=> cis-Aconitate + H2O (R01325, EC 4.2.1.3). Catalysed by aconitate hydratase: acnA (HPC72_04690). Then: Isocitrate <=> cis-Aconitate + H2O (R01900, EC 4.2.1.3). Catalysed by aconitate hydratase: acnA. Alternatively: Citrate <=> Isocitrate (R01324, EC 4.2.1.3). Catalysed by aconitate hydratase: acnA.
3. Isocitrate => 2-Oxoglutarate. Isocitrate + NADP+ <=> Oxalosuccinate + NADPH + H+ (R01899, EC 1.1.1.42). Catalysed by isocitrate dehydrogenase: HPC72_07985. Then: Oxalosuccinate <=> 2-Oxoglutarate + CO2 (R00268, EC 1.1.1.42). Catalysed by isocitrate dehydrogenase: HPC72_07985. Alternatively: Isocitrate + NADP+ <=> 2-Oxoglutarate + CO2 + NADPH + H+ (R00267, EC 1.1.1.42). Catalysed by isocitrate dehydrogenase: HPC72_07985.

## Pyruvate oxidation, pyruvate => acetyl-CoA (module M00307, complete in this genome)
1. Pyruvate + Thiamin diphosphate => 2-(alpha-Hydroxyethyl)thiamine diphosphate. Pyruvate + Thiamin diphosphate <=> 2-(alpha-Hydroxyethyl)thiamine diphosphate + CO2 (R00014, EC 1.2.4.1). Catalysed by pyruvate dehydrogenase E1 component: aceE (HPC72_05885).
2. 2-(alpha-Hydroxyethyl)thiamine diphosphate + Enzyme N6-(lipoyl)lysine <=> [Dihydrolipoyllysine-residue acetyltransferase] S-acetyldihydrolipoyllysine + Thiamin diphosphate (R03270, EC 1.2.4.1). Catalysed by pyruvate dehydrogenase E1 component: aceE.
3. [Dihydrolipoyllysine-residue acetyltransferase] S-acetyldihydrolipoyllysine <=> Acetyl-CoA + Enzyme N6-(dihydrolipoyl)lysine. Acetyl-CoA + Enzyme N6-(dihydrolipoyl)lysine <=> CoA + [Dihydrolipoyllysine-residue acetyltransferase] S-acetyldihydrolipoyllysine (R02569, EC 2.3.1.12). Catalysed by pyruvate dehydrogenase E2 component (dihydrolipoyllysine-residue acetyltransferase): sucB (HPC72_05750).
  Alternative to steps 1-3: Pyruvate => Acetyl-CoA. Pyruvate + CoA + NAD+ <=> Acetyl-CoA + CO2 + NADH + H+ (R00209, EC 1.2.1.104). Catalysed by pyruvate dehydrogenase E1 component: aceE; dihydrolipoyl dehydrogenase: lpdA (HPC72_05745); pyruvate dehydrogenase E2 component (dihydrolipoyllysine-residue acetyltransferase): sucB.
4. Enzyme N6-(dihydrolipoyl)lysine <=> Enzyme N6-(lipoyl)lysine. Enzyme N6-(dihydrolipoyl)lysine + NAD+ <=> Enzyme N6-(lipoyl)lysine + NADH + H+ (R07618, EC 1.8.1.4). Catalysed by dihydrolipoyl dehydrogenase: lpdA.

## Citrate cycle (TCA cycle, Krebs cycle) (module M00009, partly present)
1. Acetyl-CoA + Oxaloacetate <=> Citrate. Reaction R00351 (HPC72_08495), as in step 1 of module M00010.
2. Citrate <=> Isocitrate. Reaction R01325 (acnA), as in step 2 of module M00010. Then: Reaction R01900 (acnA), as in step 2 of module M00010. Alternatively: Reaction R01324 (acnA), as in step 2 of module M00010.
3. Isocitrate => 2-Oxoglutarate. Reaction R01899 (HPC72_07985), as in step 3 of module M00010. Then: Reaction R00268 (HPC72_07985), as in step 3 of module M00010. Alternatively: Reaction R00267 (HPC72_07985), as in step 3 of module M00010.
4. 2-Oxoglutarate + Enzyme N6-(lipoyl)lysine => [Dihydrolipoyllysine-residue succinyltransferase] S-succinyldihydrolipoyllysine. 2-Oxoglutarate + Thiamin diphosphate <=> 3-Carboxy-1-hydroxypropyl-ThPP + CO2 (R00621, EC 1.2.4.2). Catalysed by multifunctional 2-oxoglutarate metabolism enzyme: HPC72_07940. Then: 3-Carboxy-1-hydroxypropyl-ThPP + Enzyme N6-(lipoyl)lysine <=> [Dihydrolipoyllysine-residue succinyltransferase] S-succinyldihydrolipoyllysine + Thiamin diphosphate (R03316, EC 1.2.4.2). Catalysed by multifunctional 2-oxoglutarate metabolism enzyme: HPC72_07940. Alternatively: 2-Oxoglutarate + Enzyme N6-(lipoyl)lysine <=> [Dihydrolipoyllysine-residue succinyltransferase] S-succinyldihydrolipoyllysine + CO2 (R01700, EC 1.2.4.2). Catalysed by multifunctional 2-oxoglutarate metabolism enzyme: HPC72_07940.
5. [Dihydrolipoyllysine-residue succinyltransferase] S-succinyldihydrolipoyllysine <=> Succinyl-CoA + Enzyme N6-(dihydrolipoyl)lysine. Succinyl-CoA + Enzyme N6-(dihydrolipoyl)lysine <=> CoA + [Dihydrolipoyllysine-residue succinyltransferase] S-succinyldihydrolipoyllysine (R02570, EC 2.3.1.61). Catalysed by multifunctional 2-oxoglutarate metabolism enzyme: HPC72_07940.
6. Enzyme N6-(dihydrolipoyl)lysine <=> Enzyme N6-(lipoyl)lysine. Reaction R07618 (lpdA), as in step 4 of module M00307.
7. Succinyl-CoA <=> Succinate. ATP + Succinate + CoA <=> ADP + Orthophosphate + Succinyl-CoA (R00405, EC 6.2.1.5). Catalysed by succinyl-CoA synthetase alpha subunit: sucD (HPC72_07685).
8. Succinate <=> Fumarate. Quinone + Succinate <=> Hydroquinone + Fumarate (R02164, EC 1.3.5.1). Catalysed by succinate dehydrogenase flavoprotein subunit: HPC72_02590; succinate dehydrogenase iron-sulfur subunit: HPC72_02595; succinate dehydrogenase cytochrome b subunit: HPC72_02585.
9. Fumarate <=> (S)-Malate. (S)-Malate <=> Fumarate + H2O (R01082, EC 4.2.1.2). Catalysed by fumarate hydratase, class II: fumC (HPC72_03590).
10. (S)-Malate <=> Oxaloacetate. (S)-Malate + NAD+ <=> Oxaloacetate + NADH + H+ (R00342, EC 1.1.1.37). Catalysed by malate dehydrogenase: HPC72_03250.

## Further reactions
  Oxaloacetate => Phosphoenolpyruvate. GTP + Oxaloacetate <=> GDP + Phosphoenolpyruvate + CO2 (R00431, EC 4.1.1.32). Catalysed by phosphoenolpyruvate carboxykinase (GTP): HPC72_01225.
  Oxaloacetate => Phosphoenolpyruvate. ITP + Oxaloacetate <=> IDP + Phosphoenolpyruvate + CO2 (R00726, EC 4.1.1.32). Catalysed by phosphoenolpyruvate carboxykinase (GTP): HPC72_01225.

## Compounds on the reference map, across all species
Pyruvate; Acetyl-CoA; 2-Oxoglutarate; Oxaloacetate; Succinate; Thiamin diphosphate; Phosphoenolpyruvate; Succinyl-CoA; Fumarate; (S)-Malate; Citrate; Isocitrate; cis-Aconitate; 2-(alpha-Hydroxyethyl)thiamine diphosphate; Oxalosuccinate; 3-Carboxy-1-hydroxypropyl-ThPP; Enzyme N6-(lipoyl)lysine; Enzyme N6-(dihydrolipoyl)lysine; [Dihydrolipoyllysine-residue succinyltransferase] S-succinyldihydrolipoyllysine; [Dihydrolipoyllysine-residue acetyltransferase] S-acetyldihydrolipoyllysine

## Modules complete in this genome
  Citrate cycle, first carbon oxidation, oxaloacetate => 2-oxoglutarate (M00010)
  Pyruvate oxidation, pyruvate => acetyl-CoA (M00307)

## Related pathways
  Glycolysis / Gluconeogenesis; Ascorbate and aldarate metabolism; Fatty acid biosynthesis; Oxidative phosphorylation; Arginine biosynthesis; Alanine, aspartate and glutamate metabolism; Valine, leucine and isoleucine degradation; Tyrosine metabolism; D-Amino acid metabolism; Glyoxylate and dicarboxylate metabolism
